Organism: Phocaeicola coprocola. Proteins placed by automatic annotation (unreviewed entries).

Other members. Genes: DWY20_05935 (A0A412GSQ1)

Pathway: L-methionine biosynthesis via salvage pathway (amino-acid biosynthesis) in Phocaeicola coprocola.
